A KEGG organism pathway
Organism: Sporosarcina ureilytica (Prokaryotes > Bacteria > Bacilli > Sporosarcina)
The steps and any description are KEGG's general ones. This genome's genes are matched to them by orthology.

## Reaction sequence 1 (genes listed for only part of it)
(1) Nitrate => Nitrite. Nitrite + Acceptor + H2O <=> Nitrate + Reduced acceptor (R00798, EC 1.7.99.-). Catalysed by nitrate reductase / nitrite oxidoreductase, alpha subunit: BI350_16370; nitrate reductase / nitrite oxidoreductase, beta subunit: BI350_16365; nitrate reductase gamma subunit: BI350_16355. Alternatively: Nitrate + Hydroquinone <=> Nitrite + Quinone + H2O (R09497, EC 1.7.5.1). Catalysed by nitrate reductase / nitrite oxidoreductase, alpha subunit: BI350_16370; nitrate reductase / nitrite oxidoreductase, beta subunit: BI350_16365; nitrate reductase gamma subunit: BI350_16355.
(2) Nitrite => Ammonia. Reaction R00787 or R05712. No gene is listed for this step.

## Further reactions
Nitrous oxide => Nitrogen. Nitrogen + 2 Ferricytochrome c + H2O <=> Nitrous oxide + 2 Ferrocytochrome c + 2 H+ (R02804, EC 1.7.2.4). Catalysed by nitrous-oxide reductase: BI350_00560.
L-Glutamate <=> Ammonia. L-Glutamate + NAD+ + H2O <=> 2-Oxoglutarate + Ammonia + NADH + H+ (R00243, EC 1.4.1.2). Catalysed by glutamate dehydrogenase: BI350_05150.
L-Glutamate <=> Ammonia. L-Glutamate + NADP+ + H2O <=> 2-Oxoglutarate + Ammonia + NADPH + H+ (R00248, EC 1.4.1.4). Catalysed by glutamate dehydrogenase (NADP+): BI350_05805.
CO2 => HCO3-. HCO3- + H+ <=> CO2 + H2O (R10092, EC 4.2.1.1). Catalysed by carbonic anhydrase: BI350_03970; carbonic anhydrase: BI350_03615; carbonic anhydrase: BI350_05395.
2-Nitropropane => Nitrite. Ethylnitronate + Oxygen + Reduced FMN <=> Acetaldehyde + Nitrite + FMN + H2O (R00025, EC 1.13.12.16). Catalysed by nitronate monooxygenase: BI350_02405, BI350_09710.

## Other genes on the map
BI350_16330: nitrate/nitrite transporter [K02575]

This pathway is Nitrogen metabolism - Sporosarcina ureilytica.
KEGG pathway surl00910
Class: Metabolism > Energy metabolism

The biological process of the nitrogen cycle is a complex interplay among different microorganisms catalyzing different reactions, where nitrogen is found in various oxidation states ranging from +5 in nitrate to -3 in ammonia. The core nitrogen cycle involves four reduction pathways and two oxidation pathways. Nitrogen fixation is the process of reducing atmospheric molecular nitrogen to ammonia, a biologically useful reduced form incorporated into amino acids and other vital compounds. The ability of fixing atmospheric nitrogen by the nitrogenase enzyme complex is present in restricted prokaryotes (diazotrophs). The other reduction pathways are assimilatory nitrate reduction and dissimilatory nitrate reduction both for conversion to ammonia, and denitrification. Denitrification is a respiration in which nitrate or nitrite is reduced as a terminal electron acceptor under low oxygen or anoxic conditions, producing gaseous nitrogen compounds (N2, NO and N2O) to the atmosphere. The two oxidation pathways are nitrification and anaerobic ammonium oxidation (anammox). Nitrification is the oxidation of ammonia (NH3) with oxygen into nitrite followed by the oxidation of nitrite into nitrate. The first step is performed by ammonia-oxidizing microorganisms (e.g., Nitrosomonas and Nitrosococcus) and the second step by nitrite-oxidizing microorganisms (e.g., Nitrobacter). Anammox is a biochemical process of oxidizing ammonium (NH4+) into dinitrogen gas (N2) using nitrite as an electron acceptor. It occurs in the anammoxosome, a membrane bound compartment inside the cytoplasm, of anammox bacteria (e.g., Planctomycetes).
